Organism: Dioscorea dumetorum
Source: MapMan bin assignment (PLAZA 5.0)

Genes assigned to this bin (14):
DDU801G0001, DDU550G0785, DDU314G0465, DDU188G0012, DDU780G0003, DDU059G0045, DDU319G0008, DDU272G0141, DDU615G0017, DDU059G0346, DDU565G0270, DDU556G0411, DDU550G0431, DDU182G0011

MapMan bin: Solute transport > carrier-mediated transport > ZIP family > metal cation transporter (ZIP)
Identifier: 24.2.11.1
Parent bin: Solute transport > carrier-mediated transport > ZIP family
